# Chromatin organisation > nucleosome remodeling > CHD chromatin remodeling activities > CHD1-type chromatin remodeling factor (CHR5)

Organism: Arabidopsis thaliana
Source: MapMan bin assignment (PLAZA 5.0)

Genes assigned to this bin (1):
- CHR5 (chromatin remodeling 5)

Identifier: 12.4.7.1
Parent bin: Chromatin organisation > nucleosome remodeling > CHD chromatin remodeling activities
